Coenzyme metabolism > molybdenum cofactor biosynthesis > modification
Saccharum spontaneum, MapMan bin assignment (PLAZA 5.0)

Identifier: 7.1.4
Parent bin: Coenzyme metabolism > molybdenum cofactor biosynthesis
Child terms with annotated genes: Coenzyme metabolism > molybdenum cofactor biosynthesis > modification > molybdopterin sulfurase (ABA3) (2)

Coenzyme metabolism > molybdenum cofactor biosynthesis > modification > molybdopterin sulfurase (ABA3) (2):
Sspon.01G0050620-1C Sspon.08G0018830-2D
